Organism: Scopus umbretta. Proteins placed by automatic annotation (unreviewed entries).

Sub-pathway: pyridoxal 5'-phosphate from pyridoxal
Step 1 of 1: pyridoxal kinase (EC 2.7.1.35). Genes: Pdxk (SCOUMB_R02038, A0A7L4I4L6)
  pyridoxal + ATP = pyridoxal 5'-phosphate + ADP + H(+) [RHEA:10224]
  pyridoxamine + ATP = pyridoxamine 5'-phosphate + ADP + H(+) [RHEA:25104]
  pyridoxine + ATP = pyridoxine 5'-phosphate + ADP + H(+) [RHEA:25108]

Sub-pathway: pyridoxal 5'-phosphate from pyridoxine 5'-phosphate
Step 1 of 1: pyridoxal 5'-phosphate synthase (EC 1.4.3.5). Genes: Pnpo (SCOUMB_R09454, A0A7L4HJJ8)
  pyridoxine 5'-phosphate + O2 = pyridoxal 5'-phosphate + H2O2 [RHEA:15149]
  pyridoxamine 5'-phosphate + O2 + H2O = pyridoxal 5'-phosphate + H2O2 + NH4(+) [RHEA:15817]

Pathway: pyridoxal 5'-phosphate salvage (cofactor metabolism) in Scopus umbretta.
